Organism: Galdieria sulphuraria. Proteins placed by automatic annotation (unreviewed entries).

Member: tRNA carboxymethyluridine synthase (EC 2.3.1.311). Genes: Gasu_62530 (M2XR14)
  uridine(34) in tRNA + acetyl-CoA + S-adenosyl-L-methionine + H2O = 5-(carboxymethyl)uridine(34) in tRNA + 5'-deoxyadenosine + L-methionine + CoA + 2 H(+) [RHEA:61020]
Other members. Genes: Gasu_45930 (M2VXF0), Gasu_14830 (M2W653), Gasu_58460 (M2X9K2), Gasu_38170 (M2XYP2), Gasu_32220 (M2Y0H0), Gasu_02780 (M2Y8V2)

Pathway: 5-methoxycarbonylmethyl-2-thiouridine-tRNA biosynthesis (trna modification) in Galdieria sulphuraria.
